A KEGG organism pathway
Organism: Eulemur rufifrons (Bennett's brown lemur) (Eukaryotes > Animals > Mammals > Primates)
Genes are placed on KEGG's reference pathway by orthology. The organism may not use every step.
Only part of this genome's gene assignments is listed here.

## Interactions and regulation (reference wiring, genes placed by orthology)
  3',5'-Cyclic AMP activates RAPGEF2 and PRKACA/PRKACB.
  RAPGEF2 activates HRAS group (HRAS, KRAS, NRAS, RRAS, RRAS2, MRAS).
  HRAS group activates BRAF, RAF1 and ARAF.
  ARAF activates MAP2K1 and MAP2K2 by phosphorylation.
  MAP2K2 phosphorylates MAPK3/MAPK1.
  MAPK3/MAPK1 binds LAMTOR3.
  MAPK3/MAPK1 phosphorylates MAPT, STMN1, PLA2G4A group (PLA2G4A, PLA2G4D, PLA2G4E, PLA2G4B, PLA2G4F), MKNK1/MKNK2, RPS6KA3 group (RPS6KA3, RPS6KA6, RPS6KA1, RPS6KA2), ELK1, ELK4 and the complex of MYC + MAX.
  LAMTOR3 binds MAP2K1 and MAP2K2.
  MAP2K1 phosphorylates MAPK3/MAPK1.
  RPS6KA3 group phosphorylates ATF4/138376966 [ATF4].
  MKNK1/MKNK2 phosphorylates ATF4/138376966 [ATF4].
  RAF1 phosphorylates MAP2K1 and MAP2K2.
  BRAF phosphorylates MAP2K1 and MAP2K2.
  PRKACA/PRKACB phosphorylates RAP1B.
  RAP1B activates BRAF.
  Diacylglycerol activates PRKCA/PRKCB/PRKCG and PRKACA/PRKACB.
  PRKCA/PRKCB/PRKCG phosphorylates HRAS group and RAF1.
  CACNA1A group (CACNA1A, CACNA1B, CACNA1C, CACNA1D, CACNA1E, CACNA1F, CACNA1G, CACNA1H, CACNA1I, CACNA1S, CACNA2D1, CACNA2D2, CACNA2D3, CACNA2D4, CACNG1, CACNG3, CACNG4, CACNG5, CACNG7) is linked to RASGRF1/RASGRF2 and RASGRP1 group (RASGRP1, RASGRP2, RASGRP3, RASGRP4) via Calcium cation.
  RASGRP1 group activates HRAS group.
  RASGRF1/RASGRF2 activates HRAS group.
  EGF group (EGF, EREG, AREG, FGF1, FGF22, FGF7, FGF8, FGF16, FGF9, FGF4, FGF3, FGF18, FGF17, FGF20, FGF5, FGF6, FGF10, FGF19, FGF23, NGF, BDNF, NTF3, NTF4, INS, IGF1, IGF2, PDGFA, PDGFB, PDGFD, PDGFC, CSF1, KITLG, FLT3LG, VEGFA, VEGFB, PGF, VEGFD, VEGFC, HGF, ANGPT1, ANGPT2, ANGPT4, EFNA2, EFNA3, EFNA4, EFNA1, EFNA5, GDNF, NRTN, ARTN, PSPN) activates EGFR group (EGFR, ERBB2, ERBB3, ERBB4, FGFR1, FGFR2, FGFR3, FGFR4, NGFR, NTRK1, NTRK2, INSR, IGF1R, PDGFRA, PDGFRB, CSF1R, KIT, FLT3, FLT1, FLT4, KDR, MET, TEK, EPHA2, RET).
  GNG12 activates RASA2.
  RASA2 inhibits HRAS group.
  SOS2/SOS1 binds GRB2.
  SOS2/SOS1 activates HRAS group.
  GRB2 binds EGFR group.
  NF1 inhibits HRAS group.
  RASA1 inhibits HRAS group.
  PTPN5/DUSP3 inhibits MAPK3/MAPK1 by dephosphorylation.
  DUSP1 group (DUSP1, DUSP5, DUSP8, DUSP7, DUSP4, DUSP16, DUSP2, DUSP6, DUSP10) inhibits MAPK3/MAPK1 by dephosphorylation.
  HSPA8 group (HSPA8, HSPA6, 138395290 [HSPA1_6_8], 138395353 [HSPA1_6_8], 138395362 [HSPA1_6_8]) inhibits MAPK8/MAPK9/MAPK10.
  MAPK8/MAPK9/MAPK10 binds MAPK8IP3 and CRK/CRKL.
  MAPK8/MAPK9/MAPK10 phosphorylates JUN/FOS, JUND, ELK1 and TP53.
  MAPK8/MAPK9/MAPK10 inhibits NFATC1 and NFATC3 by phosphorylation.
  PPP3CB group (PPP3CB, PPP3CC, PPP3CA, PPP3R2, PPP3R1) dephosphorylates NFATC1 and NFATC3.
  The complex of ELK4 + ELK1 induces expression of FOS.
  RAC1 group (RAC1, CDC42, RAC2, RAC3) activates PAK2.
  PAK2 phosphorylates MAP3K2/MAP3K3.
  MAP3K9/MAP3K10/MAP3K21 phosphorylates MAP2K7.
  MAP2K7 binds MAPK8IP3.
  MAP2K7 phosphorylates MAPK8/MAPK9/MAPK10.
  PPM1A inhibits MAP2K3, MAP2K6, MAP2K7 and MAP2K4 by dephosphorylation.
  MAP2K4 binds MAPK8IP3, CRK/CRKL, FLNA and ARRB1/ARRB2.
  MAP2K4 phosphorylates MAPK8/MAPK9/MAPK10.
  MAP2K6 phosphorylates MAPK13 group (MAPK13, MAPK14, MAPK11, MAPK12).
  MAPK13 group phosphorylates ATF2, ELK1, TP53, ELK4, DDIT3, MAX, MEF2C, MAPKAPK5, MAPKAPK2/MAPKAPK3, RPS6KA4 and CDC25B.
  RPS6KA4 phosphorylates ATF4/138376966 [ATF4].
  MAPKAPK2/MAPKAPK3 phosphorylates HSPB1 and ATF4/138376966 [ATF4].
  MAPKAPK5 phosphorylates HSPB1.
  MAP2K3 phosphorylates MAPK13 group.
  MAPK8IP1 binds MAPK8/MAPK9/MAPK10, MAP2K7 and MAP3K11.
  MAP3K11 binds MAPK8IP3.
  MAP3K11 phosphorylates MAP2K7.
  DUSP5 group (DUSP5, DUSP8, DUSP7, DUSP4, DUSP16, DUSP2, DUSP10) inhibits MAPK8/MAPK9/MAPK10 and MAPK13 group by dephosphorylation.
  MECOM inhibits MAPK8/MAPK9/MAPK10.
  TNF activates TNFRSF1A.
  TNFRSF1A is linked to TRADD (relation type not given).
  TRADD activates TRAF2.
  TRADD indirectly activates CASP3.
  CASP3 activates STK4 and PAK2.
  TRAF2 activates MAP4K2, MAP3K5 and TAB1.
  TAB1 activates MAP3K7.
  MAP3K7 phosphorylates MAP3K14, CHUK/IKBKB/IKBKG, MAP2K3, MAP2K6 and NLK.
  CHUK/IKBKB/IKBKG acts indirectly on NFKB1/NFKB2/RELA.
  MAP3K14 acts indirectly on NFKB1/NFKB2/RELA.
  MAP3K14 phosphorylates CHUK/IKBKB/IKBKG.
  MAP3K5 phosphorylates MAP2K3 and MAP2K6.
  IL1B activates IL1R1/IL1RAP.
  IL1R1/IL1RAP activates MYD88.
  MYD88 activates IRAK1/IRAK4.
  IRAK1/IRAK4 indirectly activates TRAF6.
  TRAF6 binds TAB1.
  FASLG activates FAS.
  FAS activates DAXX.
  DAXX activates MAP3K5.
  TGFB1/TGFB2/TGFB3 activates TGFBR2/TGFBR1.
  TGFBR2/TGFBR1 activates DAXX.
  Lipopolysaccharide activates CD14.
  CD14 acts indirectly on TAB1.
  MAP3K20 phosphorylates MAP2K7.
  AKT2/AKT3/AKT1 inhibits MAP3K5 and MAP2K4 by phosphorylation.
  PTPN5/DUSP3 inhibits MAPK8/MAPK9/MAPK10 and MAPK13 group by dephosphorylation.
  GADD45G/GADD45A/GADD45B activates MAP3K4.
  MAP3K4 activates MAP2K3 and MAP2K6 by phosphorylation.
  TAB2 binds TRAF6.
  TAB2 activates MAP3K7.
  TAOK1/TAOK2/TAOK3 activates MAP2K3 and MAP2K6 by phosphorylation.
  PPM1B inhibits MAP3K7 by dephosphorylation.
  PPP5C inhibits MAP3K5 by dephosphorylation.
  MAPK7 phosphorylates NR4A1.

## Genes
  CASP3 (138399057): caspase 3 [K02187; EC 3.4.22.56]
  DAXX (138395017): death-associated protein 6 [K02308]
  NFKB1 (138394013): nuclear factor NF-kappa-B p105 subunit [K02580]
  NGF (138390098): nerve growth factor, beta [K02582]
  NGFR (138391480): tumor necrosis factor receptor superfamily member 16 [K02583]
  PRKCA (138392202): classical protein kinase C alpha type [K02677; EC 2.7.11.13]
  HRAS (138384729): GTPase HRas [K02833]
  SOS2 (138394642): son of sevenless [K03099]
  SOS1 (138399764): son of sevenless [K03099]
  TNF (138395379): tumor necrosis factor superfamily, member 2 [K03156]
  TNFRSF1A (138397212): tumor necrosis factor receptor superfamily member 1A [K03158]
  TRADD (138373799): tumor necrosis factor receptor type 1-associated DEATH domain protein [K03171]
  TRAF2 (138388576): TNF receptor-associated factor 2 [K03173; EC 2.3.2.27]
  TRAF6 (138384344): TNF receptor-associated factor 6 [K03175; EC 2.3.2.27]
  NTRK1 (138389900): neurotrophic tyrosine kinase receptor type 1 [K03176; EC 2.7.10.1]
  HSPA8 (138385083): (RefSeq) heat shock cognate 71 kDa protein [K03283]
  HSPA6 (138389817): (RefSeq) LOW QUALITY PROTEIN: heat shock 70 kDa protein 6 [K03283]
  138395290: heat shock 70 kDa protein 1-like [K03283]
  138395353: heat shock 70 kDa protein 1B [K03283]
  138395362: heat shock 70 kDa protein 1 [K03283]
  CACNA1A (138400129): voltage-dependent calcium channel P/Q type alpha-1A [K04344]
  PRKACA (138389149): protein kinase A [K04345; EC 2.7.11.11]
  PRKACB (138389636): protein kinase A [K04345; EC 2.7.11.11]
  GNG12 (138389591): guanine nucleotide-binding protein G(I)/G(S)/G(O) subunit gamma-12 [K04347]
  PPP3CB (138376633): serine/threonine-protein phosphatase 2B catalytic subunit [K04348; EC 3.1.3.16]
  PPP3CC (138393730): serine/threonine-protein phosphatase 2B catalytic subunit [K04348; EC 3.1.3.16]
  PPP3CA (138393934): serine/threonine-protein phosphatase 2B catalytic subunit [K04348; EC 3.1.3.16]
  RASGRF1 (138381898): Ras-specific guanine nucleotide-releasing factor 1 [K04349]
  RASGRP1 (138377054): RAS guanyl-releasing protein 1 [K04350]
  RASA1 (138397878): Ras GTPase-activating protein 1 [K04352]
  BDNF (138384309): brain-derived neurotrophic factor [K04355]
  NTF3 (138396990): neurotrophin 3 [K04356]
  EGF (138375527): epidermal growth factor [K04357]
  FGF22 (138374054): fibroblast growth factor [K04358]
  FGF7 (138376106): fibroblast growth factor [K04358]
  FGF8 (138376329): fibroblast growth factor [K04358]
  FGF16 (138378623): fibroblast growth factor [K04358]
  FGF9 (138382811): fibroblast growth factor [K04358]
  FGF4 (138384664): fibroblast growth factor [K04358]
  FGF3 (138385029): fibroblast growth factor [K04358]
  FGF18 (138393132): fibroblast growth factor [K04358]
  FGF17 (138393741): fibroblast growth factor [K04358]
  FGF20 (138393752): fibroblast growth factor [K04358]
  FGF5 (138393987): fibroblast growth factor [K04358]
  FGF6 (138397214): fibroblast growth factor [K04358]
  FGF10 (138398318): fibroblast growth factor [K04358]
  PDGFA (138394180): platelet-derived growth factor subunit A [K04359]
  NTRK2 (138387180): neurotrophic tyrosine kinase receptor type 2 [K04360; EC 2.7.10.1]
  EGFR (138377172): epidermal growth factor receptor [K04361; EC 2.7.10.1]
  FGFR1 (138393644): fibroblast growth factor receptor 1 [K04362; EC 2.7.10.1]
  PDGFRA (138375048): platelet-derived growth factor receptor alpha [K04363; EC 2.7.10.1]
  GRB2 (138392224): growth factor receptor-bound protein 2 [K04364]
  BRAF (138377615): B-Raf proto-oncogene serine/threonine-protein kinase [K04365; EC 2.7.11.1]
  RAF1 (138392974): RAF proto-oncogene serine/threonine-protein kinase [K04366; EC 2.7.11.1]
  MAP2K1 (138392142): mitogen-activated protein kinase kinase 1 [K04368; EC 2.7.12.2]
  MAP2K2 (138390757): mitogen-activated protein kinase kinase 2 [K04369; EC 2.7.12.2]
  LAMTOR3 (138393937): ragulator complex protein LAMTOR3 [K04370]
  MAPK3 (138394041): mitogen-activated protein kinase 1/3 [K04371; EC 2.7.11.24]
  MAPK1 (138401920): mitogen-activated protein kinase 1/3 [K04371; EC 2.7.11.24]
  MKNK1 (138390627): MAP kinase interacting serine/threonine kinase [K04372; EC 2.7.11.1]
  MKNK2 (138390916): MAP kinase interacting serine/threonine kinase [K04372; EC 2.7.11.1]
  RPS6KA3 (138378742): ribosomal protein S6 kinase alpha-1/2/3/6 [K04373; EC 2.7.11.1]
  RPS6KA6 (138379078): ribosomal protein S6 kinase alpha-1/2/3/6 [K04373; EC 2.7.11.1]
  RPS6KA1 (138390530): ribosomal protein S6 kinase alpha-1/2/3/6 [K04373; EC 2.7.11.1]
  RPS6KA2 (138395196): ribosomal protein S6 kinase alpha-1/2/3/6 [K04373; EC 2.7.11.1]
  138376966: cyclic AMP-dependent transcription factor ATF-4 [K04374]
  ATF4 (138396412): cyclic AMP-dependent transcription factor ATF-4 [K04374]
  ELK1 (138378109): ETS domain-containing protein Elk-1 [K04375]
  ELK4 (138375825): ETS domain-containing protein Elk-4 [K04376]
  MYC (138381280): Myc proto-oncogene protein [K04377]
  FOS (138380739): proto-oncogene protein c-fos [K04379]
  MAPT (138392184): microtubule-associated protein tau [K04380]
  STMN1 (138389249): stathmin 1 [K04381]
  IL1R1 (138399613): interleukin 1 receptor type I [K04386]
  TGFBR2 (138388072): TGF-beta receptor type-2 [K04388; EC 2.7.11.30]
  FASLG (138389766): tumor necrosis factor ligand superfamily member 6 [K04389]
  FAS (138376235): tumor necrosis factor receptor superfamily member 6 [K04390]
  CD14 (138392914): monocyte differentiation antigen CD14 [K04391]
  RAC1 (138394525): Ras-related C3 botulinum toxin substrate 1 [K04392]
  CDC42 (138389216): cell division control protein 42 [K04393]
  GADD45G (138387117): growth arrest and DNA-damage-inducible protein [K04402]
  GADD45A (138389590): growth arrest and DNA-damage-inducible protein [K04402]
  GADD45B (138402112): growth arrest and DNA-damage-inducible protein [K04402]
  TAB1 (138396559): TAK1-binding protein 1 [K04403]
  TAB2 (138396063): TAK1-binding protein 2 [K04404]
  MAP4K3 (138400127): mitogen-activated protein kinase kinase kinase kinase 3 [K04406; EC 2.7.11.1]
  MAP4K4 (138400100): mitogen-activated protein kinase kinase kinase kinase 4 [K04407; EC 2.7.11.1]
  PAK2 (138387944): p21-activated kinase 2 [K04410; EC 2.7.11.1]
  STK4 (138400609): serine/threonine kinase 4 [K04411]
  MAP4K2 (138385362): mitogen-activated protein kinase kinase kinase kinase 2 [K04414; EC 2.7.11.1]
  MAP3K9 (138395566): mitogen-activated protein kinase kinase kinase 9 [K04417; EC 2.7.11.25]
  MAP3K10 (138374480): mitogen-activated protein kinase kinase kinase 10 [K04418; EC 2.7.11.25]
  MAP3K11 (138385336): mitogen-activated protein kinase kinase kinase 11 [K04419; EC 2.7.11.25]
  MAP3K2 (138387013): mitogen-activated protein kinase kinase kinase 2 [K04420; EC 2.7.11.25]
  MAP3K3 (138392191): mitogen-activated protein kinase kinase kinase 3 [K04421; EC 2.7.11.25]
  MAP3K20 (138385110): sterile alpha motif and leucine zipper containing kinase AZK [K04424; EC 2.7.11.25]
  MAP3K5 (138395142): mitogen-activated protein kinase kinase kinase 5 [K04426; EC 2.7.11.25]
  MAP3K7 (138395898): mitogen-activated protein kinase kinase kinase 7 [K04427; EC 2.7.11.25]
  MAP3K4 (138395139): mitogen-activated protein kinase kinase kinase 4 [K04428; EC 2.7.11.25]
  TAOK1 (138391996): thousand and one amino acid protein kinase [K04429; EC 2.7.11.1]
  TAOK2 (138394201): thousand and one amino acid protein kinase [K04429; EC 2.7.11.1]
  TAOK3 (138401881): thousand and one amino acid protein kinase [K04429; EC 2.7.11.1]
  MAP2K4 (138392476): mitogen-activated protein kinase kinase 4 [K04430; EC 2.7.12.2]
  MAP2K7 (138390344): mitogen-activated protein kinase kinase 7 [K04431; EC 2.7.12.2]
  MAP2K3 (138391846): mitogen-activated protein kinase kinase 3 [K04432; EC 2.7.12.2]
  MAP2K6 (138392214): mitogen-activated protein kinase kinase 6 [K04433; EC 2.7.12.2]
  MAPK8IP1 (138384367): mitogen-activated protein kinase 8 interacting protein 1 [K04434]
  MAPK8IP3 (138394391): mitogen-activated protein kinase 8 interacting protein 3 [K04436]
  FLNA (138378187): filamin-A [K04437]
  CRK (138392615): C-crk adapter molecule crk [K04438]
  CRKL (138401670): C-crk adapter molecule crk [K04438]
  ARRB1 (138385168): beta-arrestin [K04439]
  ARRB2 (138391914): beta-arrestin [K04439]
  MAPK8 (138375976): mitogen-activated protein kinase 8/9/10 (c-Jun N-terminal kinase) [K04440; EC 2.7.11.24]
  MAPK9 (138383512): mitogen-activated protein kinase 8/9/10 (c-Jun N-terminal kinase) [K04440; EC 2.7.11.24]
  MAPK10 (138393970): mitogen-activated protein kinase 8/9/10 (c-Jun N-terminal kinase) [K04440; EC 2.7.11.24]
  MAPK13 (138395244): p38 MAP kinase [K04441; EC 2.7.11.24]
  MAPK14 (138395533): p38 MAP kinase [K04441; EC 2.7.11.24]
  MAPK11 (138396253): p38 MAP kinase [K04441; EC 2.7.11.24]
  MAPK12 (138397578): p38 MAP kinase [K04441; EC 2.7.11.24]
  MAPKAPK5 (138401932): mitogen-activated protein kinase-activated protein kinase 5 [K04442; EC 2.7.11.1]
  MAPKAPK2 (138375558): mitogen-activated protein kinase-activated protein kinase 2 [K04443; EC 2.7.11.1]
  MAPKAPK3 (138386909): mitogen-activated protein kinase-activated protein kinase 3 [K04444; EC 2.7.11.1]
  NFATC1 (138383435): nuclear factor of activated T-cells, cytoplasmic 1 [K04446]
  JUN (138389557): transcription factor AP-1 [K04448]
  JUND (138399555): transcription factor jun-D [K04449]
  ATF2 (138384994): cyclic AMP-dependent transcription factor ATF-2 [K04450]
  TP53 (138391902): tumor protein p53 [K04451]
  DDIT3 (138396341): DNA damage-inducible transcript 3 [K04452]
  MAX (138395126): Max protein [K04453]
  MEF2C (138398233): MADS-box transcription enhancer factor 2C [K04454]
  HSPB1 (138394143): (RefSeq) heat shock protein beta-1 [K04455]
  AKT2 (138374757): RAC serine/threonine-protein kinase [K04456; EC 2.7.11.1]
  AKT3 (138393399): RAC serine/threonine-protein kinase [K04456; EC 2.7.11.1]
  AKT1 (138396936): RAC serine/threonine-protein kinase [K04456; EC 2.7.11.1]
  PPM1A (138380655): protein phosphatase 1A [K04457; EC 3.1.3.16]
  DUSP5 (138376269): dual specificity protein phosphatase [K04459; EC 3.1.3.16, 3.1.3.48]
  DUSP8 (138384743): dual specificity protein phosphatase [K04459; EC 3.1.3.16, 3.1.3.48]
  DUSP7 (138386921): dual specificity protein phosphatase [K04459; EC 3.1.3.16, 3.1.3.48]
  DUSP4 (138393630): dual specificity protein phosphatase [K04459; EC 3.1.3.16, 3.1.3.48]
  DUSP16 (138396482): dual specificity protein phosphatase [K04459; EC 3.1.3.16, 3.1.3.48]
  DUSP2 (138399888): dual specificity protein phosphatase [K04459; EC 3.1.3.16, 3.1.3.48]
  PPP5C (138375116): serine/threonine-protein phosphatase 5 [K04460; EC 3.1.3.16]
  PPM1B (138400248): protein phosphatase 1B [K04461; EC 3.1.3.16]
  MECOM (138386508): [histone H3]-lysine9 N-methyltransferase (ecotropic virus integration site 1 protein) [K04462; EC 2.1.1.367]
  MAPK7 (138391850): mitogen-activated protein kinase 7 [K04464; EC 2.7.11.24]
  NR4A1 (138396653): nuclear receptor subfamily 4 group A member 1 [K04465]
  MAP3K14 (138391667): mitogen-activated protein kinase kinase kinase 14 [K04466; EC 2.7.11.25]
  CHUK (138376631): inhibitor of nuclear factor kappa-B kinase subunit alpha [K04467; EC 2.7.11.10]
  NLK (138391339): nemo like kinase [K04468; EC 2.7.11.24]
  NFKB2 (138376511): nuclear factor of kappa light polypeptide gene enhancer in B-cells 2 [K04469]
  IL1B (138399932): interleukin 1 beta [K04519]
  INS (138385441): insulin [K04526]
  INSR (138390475): insulin receptor [K04527; EC 2.7.10.1]
  TGFBR1 (138388434): TGF-beta receptor type-1 [K04674; EC 2.7.11.30]
  IL1RAP (138386401): interleukin 1 receptor accessory protein [K04723]
  MYD88 (138386772): myeloid differentiation primary response protein MyD88 [K04729]
  IRAK1 (138377827): interleukin-1 receptor-associated kinase 1 [K04730; EC 2.7.11.1]
  IRAK4 (138396592): interleukin-1 receptor-associated kinase 4 [K04733; EC 2.7.11.1]
  RELA (138385332): transcription factor p65 [K04735]
  CACNA1B (138388602): voltage-dependent calcium channel N type alpha-1B [K04849]
  CACNA1C (138396282): voltage-dependent calcium channel L type alpha-1C [K04850]
  CACNA1D (138388235): voltage-dependent calcium channel L type alpha-1D [K04851]
  CACNA1E (138375814): voltage-dependent calcium channel R type alpha-1E [K04852]
  CACNA1F (138378301): voltage-dependent calcium channel L type alpha-1F [K04853]
  CACNA1G (138391461): voltage-dependent calcium channel T type alpha-1G [K04854]
  CACNA1H (138394409): voltage-dependent calcium channel T type alpha-1H [K04855]
  CACNA1I (138397388): voltage-dependent calcium channel T type alpha-1I [K04856]
  CACNA1S (138375738): voltage-dependent calcium channel L type alpha-1S [K04857]
  CACNA2D1 (138376797): voltage-dependent calcium channel alpha-2/delta-1 [K04858]
  CACNA2D2 (138388189): voltage-dependent calcium channel alpha-2/delta-2 [K04859]
  CACNA2D3 (138386942): voltage-dependent calcium channel alpha-2/delta-3 [K04860]
  CACNA2D4 (138396747): voltage-dependent calcium channel alpha-2/delta-4 [K04861]
  CACNG1 (138391715): voltage-dependent calcium channel gamma-1 [K04866]
  CACNG3 (138394227): voltage-dependent calcium channel gamma-3 [K04868]
  CACNG4 (138391716): voltage-dependent calcium channel gamma-4 [K04869]
  CACNG5 (138391717): voltage-dependent calcium channel gamma-5 [K04870]
  CACNG7 (138374159): voltage-dependent calcium channel gamma-7 [K04872]
  ERBB2 (138392101): receptor tyrosine-protein kinase erbB-2 [K05083; EC 2.7.10.1]
  ERBB3 (138396259): receptor tyrosine-protein kinase erbB-3 [K05084; EC 2.7.10.1]
  ERBB4 (138387245): receptor tyrosine-protein kinase erbB-4 [K05085; EC 2.7.10.1]
  IGF1R (138381495): insulin-like growth factor 1 receptor [K05087; EC 2.7.10.1]
  PDGFRB (138392964): platelet-derived growth factor receptor beta [K05089; EC 2.7.10.1]
  CSF1R (138392965): macrophage colony-stimulating factor 1 receptor [K05090; EC 2.7.10.1]
  KIT (138374386): proto-oncogene tyrosine-protein kinase Kit [K05091; EC 2.7.10.1]
  FLT3 (138382783): fms-related tyrosine kinase 3 [K05092; EC 2.7.10.1]
  FGFR2 (138376230): fibroblast growth factor receptor 2 [K05093; EC 2.7.10.1]
  FGFR3 (138400990): fibroblast growth factor receptor 3 [K05094; EC 2.7.10.1]
  FGFR4 (138388295): fibroblast growth factor receptor 4 [K05095; EC 2.7.10.1]
  FLT1 (138382992): FMS-like tyrosine kinase 1 [K05096; EC 2.7.10.1]
  FLT4 (138383513): FMS-like tyrosine kinase 4 [K05097; EC 2.7.10.1]
  KDR (138374327): kinase insert domain protein receptor [K05098; EC 2.7.10.1]
  MET (138377591): proto-oncogene tyrosine-protein kinase Met [K05099; EC 2.7.10.1]
  EPHA2 (138390471): Eph receptor A2 [K05103; EC 2.7.10.1]
  TEK (138387339): endothelial-specific receptor tyrosine kinase [K05121; EC 2.7.10.1]
  RET (138376595): proto-oncogene tyrosine-protein kinase Ret [K05126; EC 2.7.10.1]
  VEGFA (138395934): vascular endothelial growth factor A [K05448]
  VEGFD (138378508): vascular endothelial growth factor C/D [K05449]
  VEGFC (138398886): vascular endothelial growth factor C/D [K05449]
  PDGFD (138383874): platelet derived growth factor C/D [K05450]
  PDGFC (138398621): platelet derived growth factor C/D [K05450]
  GDNF (138398257): glial cell derived neurotrophic factor [K05452]
  CSF1 (138390898): macrophage colony-stimulating factor 1 [K05453]
  FLT3LG (138374465): fms-related tyrosine kinase 3 ligand [K05454]
  IGF1 (138397492): insulin-like growth factor 1 [K05459]
  HGF (138376862): hepatocyte growth factor [K05460]
  KITLG (138396806): KIT ligand [K05461]
  EFNA2 (138373878): ephrin-A [K05462]
  EFNA3 (138389940): ephrin-A [K05462]
  EFNA4 (138389941): ephrin-A [K05462]
  EFNA1 (138390800): ephrin-A [K05462]
  EFNA5 (138398150): ephrin-A [K05462]
  ANGPT1 (138381693): angiopoietin 1 [K05465]
  ANGPT2 (138393687): angiopoietin 2 [K05466]
  ANGPT4 (138400905): angiopoietin 4 [K05467]
  CDC25B (138401129): M-phase inducer phosphatase 2 [K05866; EC 3.1.3.48]
  PPP3R2 (138387451): serine/threonine-protein phosphatase 2B regulatory subunit [K06268]
  PPP3R1 (138399601): serine/threonine-protein phosphatase 2B regulatory subunit [K06268]
  IKBKB (138393648): inhibitor of nuclear factor kappa-B kinase subunit beta [K07209; EC 2.7.11.10]
  IKBKG (138378585): inhibitor of nuclear factor kappa-B kinase subunit gamma [K07210]
  KRAS (138397627): GTPase KRas [K07827]
  NRAS (138390105): GTPase NRas [K07828]
  RRAS (138374539): Ras-related protein R-Ras [K07829]
  RRAS2 (138384249): Ras-related protein R-Ras2 [K07830]
  MRAS (138388043): Ras-related protein M-Ras [K07831]
  RAP1B (138396509): Ras-related protein Rap-1B [K07836]
  RAC2 (138396381): Ras-related C3 botulinum toxin substrate 2 [K07860]
  RAC3 (138391813): Ras-related C3 botulinum toxin substrate 3 [K07861]
  RAPGEF2 (138399038): Rap guanine nucleotide exchange factor 2 [K08018]
  NF1 (138392020): neurofibromin 1 [K08052]
  RASA2 (138386630): Ras GTPase-activating protein 2 [K08053]
  ARAF (138379095): A-Raf proto-oncogene serine/threonine-protein kinase [K08845; EC 2.7.11.1]
  AREG (138374548): amphiregulin [K09782]
  EREG (138374359): epiregulin [K09784]
  RASGRF2 (138398404): Ras-specific guanine nucleotide-releasing factor 2 [K12326]
  RASGRP2 (138384637): RAS guanyl-releasing protein 2 [K12361]
  RASGRP3 (138399671): RAS guanyl-releasing protein 3 [K12362]
  RASGRP4 (138374473): RAS guanyl-releasing protein 4 [K12363]
  NTF4 (138374714): neurotrophin 4 [K12457]
  TGFB1 (138374428): transforming growth factor beta-1 [K13375]
  TGFB2 (138375722): transforming growth factor beta-2 [K13376]
  TGFB3 (138380743): transforming growth factor beta-3 [K13377]
  IGF2 (138385440): insulin-like growth factor 2 [K13769]
  PLA2G4A (138375633): cytosolic phospholipase A2 [K16342; EC 3.1.1.4]
  PLA2G4D (138376663): cytosolic phospholipase A2 [K16342; EC 3.1.1.4]
  PLA2G4E (138393297): cytosolic phospholipase A2 [K16342; EC 3.1.1.4]
  PLA2G4B (138393323): cytosolic phospholipase A2 [K16342; EC 3.1.1.4]
  PLA2G4F (138398001): cytosolic phospholipase A2 [K16342; EC 3.1.1.4]
  RPS6KA4 (138384641): ribosomal protein S6 kinase alpha-4 [K16510; EC 2.7.11.1]
  VEGFB (138384649): vascular endothelial growth factor B [K16858]
  PGF (138380732): placenta growth factor [K16859]
  NFATC3 (138373748): nuclear factor of activated T-cells, cytoplasmic 3 [K17333]
  PDGFB (138396609): platelet-derived growth factor subunit B [K17386]
  MAP3K21 (138393404): mitogen-activated protein kinase kinase kinase MLK4 [K17534; EC 2.7.11.25]
  DUSP3 (138391625): dual specificity protein phosphatase 3 [K17614; EC 3.1.3.16, 3.1.3.48]
  PTPN5 (138384285): tyrosine-protein phosphatase non-receptor type 5 [K18018; EC 3.1.3.48]
  FGF1 (138393102): fibroblast growth factor 1 [K18496]
  PRKCB (138394202): classical protein kinase C beta type [K19662; EC 2.7.11.13]
  PRKCG (138374514): classical protein kinase C gamma type [K19663; EC 2.7.11.13]
  DUSP10 (138393430): dual specificity protein phosphatase 10 [K20216; EC 3.1.3.16, 3.1.3.48]
  DUSP1 (138393123): dual specificity protein phosphatase 1 [K21278; EC 3.1.3.16, 3.1.3.48]
  DUSP6 (138397344): dual specificity protein phosphatase 6 [K21946; EC 3.1.3.16, 3.1.3.48]
  FGF23 (138396770): fibroblast growth factor 23 [K22428]
  FGF19 (138384665): fibroblast growth factor 19 [K22603]
  NRTN (138401516): neurturin [K25414]
  ARTN (138389467): artemin [K25415]
  PSPN (138401440): persephin [K25416]

Name of this pathway: MAPK signaling pathway - Eulemur rufifrons (Bennett's brown lemur)
KEGG pathway eruf04010
Class: Environmental Information Processing > Signal transduction

The mitogen-activated protein kinase (MAPK) cascade is a highly conserved module that is involved in various cellular functions, including cell proliferation, differentiation and migration. Mammals express at least four distinctly regulated groups of MAPKs, extracellular signal-related kinases (ERK)-1/2, Jun amino-terminal kinases (JNK1/2/3), p38 proteins (p38alpha/beta/gamma/delta) and ERK5, that are activated by specific MAPKKs: MEK1/2 for ERK1/2, MKK3/6 for the p38, MKK4/7 (JNKK1/2) for the JNKs, and MEK5 for ERK5. Each MAPKK, however, can be activated by more than one MAPKKK, increasing the complexity and diversity of MAPK signalling. Presumably each MAPKKK confers responsiveness to distinct stimuli. For example, activation of ERK1/2 by growth factors depends on the MAPKKK c-Raf, but other MAPKKKs may activate ERK1/2 in response to pro-inflammatory stimuli.
